One subsystem of 1870987.3 (emmamglass/ProbioticsAndWomensHealth), a genome-scale metabolic model of Collinsella vaginalis: 25 reactions and 67 genes.
The model file names no subsystems; reactions are grouped by the subsystem or pathway that their identifiers have in BiGG, VMH, KEGG or MetaCyc, so a group may be only a fragment of its pathway.
The model names genes by KEGG entries, such as seqi:A6J79_07920. These are probably homologs, not this organism's own genes.

1. 2-Phospho-D-glycerate 2,3-phosphomutase, EC 5.4.2.1, 5.4.2.11, 5.4.2.12
   3-Phosphoglycerate <=> 2-Phospho-D-glycerate  (cytosol)
   Genes: seqi:A6J79_07920 or pcat:Pcatena_03480 or strs:SSAL8618_05235

2. 14-3-2-protein, EC 4.2.1.11
   2-Phospho-D-glycerate <=> Phosphoenolpyruvate + H2O  (cytosol)
   Genes: caer:CSV91_06590

3. ATP:pyruvate 2-O-phosphotransferase, EC 2.7.1.40
   ADP + Phosphoenolpyruvate + H+ <=> ATP + Pyruvate  (cytosol)
   Genes: caer:CSV91_09025

4. (S)-Lactate:NAD+ oxidoreductase, EC 1.1.1.27
   L-Lactate + NAD <=> NADH + Pyruvate + H+  (cytosol)
   Genes: caer:CSV91_01260 or cgo:Corgl_1508 or caer:CSV91_08855

5. pyruvate synthase, EC 1.2.7.-, 1.2.7.1
   CoA + Pyruvate + 2 Oxidizedferredoxin <=> CO2 + Acetyl-CoA + H+ + 2 Reducedferredoxin  (cytosol)
   Genes: caer:CSV91_08645

6. ALCOHOL-DEHYDROG-RXN, EC 1.1.1.1, 1.1.1.71
   Ethanol + NAD <=> Acetaldehyde + NADH + H+  (cytosol)
   Genes: lli:uc509_1501 or sgp:SpiGrapes_1472 or caer:CSV91_03400

7. 3-PGK, EC 2.7.2.3
   ATP + 3-Phosphoglycerate <=> 1,3-Bisphospho-D-glycerate + ADP  (cytosol)
   Genes: dsd:GD606_04755 or cgo:Corgl_1254

8. 3-phosphoglyceraldehyde dehydrogenase, EC 1.2.1.12, 1.2.1.59
   NAD + Phosphate + Glyceraldehyde3-phosphate <=> NADH + H+ + 1,3-Bisphospho-D-glycerate  (cytosol)
   Genes: pcat:Pcatena_04070

9. Protein-N(pai)-phosphohistidine:sugar N(pai)-phosphotransferase, EC 2.7.1.69
   Ursin + Protein N-pros-phosphohistidine <=> Arbutin-6P + Protein histidine  (cytosol)
   Genes: smac:SMDB11_4632 or sfw:WN53_10700 or ebf:D782_0984 or cbei:LF65_00757 or cgo:Corgl_1424 or pgb:H744_1c1554 or apv:Apar_0904

10. Arbutin 6-phosphate glucohydrolase, EC 3.2.1.86
   Arbutin-6P + H2O <=> Quinol + beta-D-Glucose 6-phosphate  (cytosol)
   Genes: caer:CSV91_08375 or sga:GALLO_1851 or caer:CSV91_08230 or erm:EYR00_14340 or capr:EQM14_03855 or lamy:B1745_06295 or gjf:M493_18070 or erb:A4V01_18600 or cgo:Corgl_0941 or efc:EFAU004_00325 or caer:CSV91_06455 or sof:NCTC11214_02786 or rgn:RGna_14475 or cgo:Corgl_1442

11. Salicin 6-phosphate glucohydrolase, EC 3.2.1.86
   Salicin-6P + H2O <=> Saligenin + beta-D-Glucose 6-phosphate  (cytosol)
   Genes: caer:CSV91_08375 or sga:GALLO_1851 or caer:CSV91_08230 or erm:EYR00_14340 or capr:EQM14_03855 or lamy:B1745_06295 or gjf:M493_18070 or erb:A4V01_18600 or cgo:Corgl_0941 or efc:EFAU004_00325 or caer:CSV91_06455 or sof:NCTC11214_02786 or rgn:RGna_14475 or cgo:Corgl_1442

12. Glucose-6-Phosphate Isomerase, EC 5.1.3.15, 5.3.1.9
   D-glucose-6-phosphate <=> beta-D-Glucose 6-phosphate  (cytosol)
   Genes: pcat:Pcatena_01200 or pcat:Pcatena_02000

13. Glucose-6-Phosphate Isomerase, EC 5.3.1.9
   beta-D-Glucose 6-phosphate <=> D-fructose-6-phosphate  (cytosol)
   Genes: pcat:Pcatena_01200 or pcat:Pcatena_02000

14. Glucokinase, EC 2.7.1.1, 2.7.1.2
   ATP + beta-D-Glucose <=> ADP + H+ + beta-D-Glucose 6-phosphate  (cytosol)
   Genes: eav:EH197_06550 or myl:C3E77_01360 or rdp:RD2015_3675 or hht:F506_07180 or pfib:PI93_022365 or mtim:DIR46_18455 or upv:EJN92_03410 or aon:DEH84_11885

15. Protein-N(pai)-phosphohistidine:sugar N(pai)-phosphotransferase, EC 2.7.1.69
   Salicin + Protein N-pros-phosphohistidine <=> Salicin-6P + Protein histidine  (cytosol)
   Genes: smac:SMDB11_4632 or sfw:WN53_10700 or ebf:D782_0984 or cbei:LF65_00757 or cgo:Corgl_1424 or pgb:H744_1c1554 or apv:Apar_0904

16. Protein-N(pai)-phosphohistidine:sugar N(pai)-phosphotransferase, EC 2.7.1.69
   Protein N-pros-phosphohistidine + ALPHA-D-GLUCOSE <=> Protein histidine + 6-O-phosphonato-alpha-D-glucopyranose  (cytosol)
   Genes: ecas:ECBG_02086 or cgo:Corgl_1424 or apv:Apar_0904 or erl:AOC36_04225

17. RXN-6182, EC 5.3.1.9
   6-O-phosphonato-alpha-D-glucopyranose <=> 6-O-phosphonato-beta-D-fructofuranose  (cytosol)
   Genes: pcat:Pcatena_01200 or pcat:Pcatena_02000

18. D-fructose 1,6-diphosphatase, EC 3.1.3.11
   H2O + 1,6-di-O-phosphonato-beta-D-fructofuranose <=> Phosphate + 6-O-phosphonato-beta-D-fructofuranose  (cytosol)
   Genes: caer:CSV91_04305

19. 6-phosphofructokinase, EC 2.7.1.11
   ATP + 6-O-phosphonato-beta-D-fructofuranose <=> ADP + H+ + 1,6-di-O-phosphonato-beta-D-fructofuranose  (cytosol)
   Genes: caer:CSV91_02580 or caer:CSV91_02575 or cct:CC1_13210 or caer:CSV91_05915

20. 1,6-Diphosphofructose aldolase, EC 4.1.2.13
   1,6-di-O-phosphonato-beta-D-fructofuranose <=> Glycerone-phosphate + Glyceraldehyde3-phosphate  (cytosol)
   Genes: lacy:A4V08_13005 or caer:CSV91_00720 or pcat:Pcatena_02040

21. Triosephosphate Isomerase, EC 5.3.1.1
   Glyceraldehyde3-phosphate <=> Glycerone-phosphate  (cytosol)
   Genes: pcat:Pcatena_04090 or pcat:Pcatena_02020 or fpla:A4U99_01140

22. ATP:alpha-D-glucose 6-phosphotransferase, EC 2.7.1.1, 2.7.1.2
   ATP + ALPHA-D-GLUCOSE <=> ADP + H+ + 6-O-phosphonato-alpha-D-glucopyranose  (cytosol)
   Genes: eav:EH197_06550 or myl:C3E77_01360 or rdp:RD2015_3675 or hht:F506_07180 or pfib:PI93_022365 or mtim:DIR46_18455 or upv:EJN92_03410 or aon:DEH84_11885

23. Aldose 1-epimerase, EC 5.1.3.3
   D-Glucose <=> beta-D-Glucose  (cytosol)
   Genes: pcat:Pcatena_02390 or synp:Syn7502_02178

24. Phosphoglucomutase, EC 5.4.2.2, 5.4.2.5
   Glucose-1-phosphate <=> D-glucose-6-phosphate  (cytosol)
   Genes: sll:SLITO_v1c08020 or shi:Shel_23220 or glo:Glov_1605 or caer:CSV91_07455

25. Enzyme N6-(Dihydrolipoyl)Lysine:Nad+ Oxidoreductase; Dihydrolipoyl Dehydrogenase, EC 1.8.1.4
   Dihydrolipoamide-E + NAD <=> Enzyme N6-(lipoyl)lysine + NADH + H+  (cytosol)
   Genes: afw:Anae109_1998 or pyr:P186_1854

Genes: seqi:A6J79_07920, pcat:Pcatena_03480, strs:SSAL8618_05235, lli:uc509_1501, sgp:SpiGrapes_1472, caer:CSV91_03400, caer:CSV91_06590, dsd:GD606_04755, cgo:Corgl_1254, lacy:A4V08_13005, caer:CSV91_00720, pcat:Pcatena_02040, smac:SMDB11_4632, sfw:WN53_10700, ebf:D782_0984, cbei:LF65_00757, cgo:Corgl_1424, pgb:H744_1c1554, apv:Apar_0904, caer:CSV91_08375, sga:GALLO_1851, caer:CSV91_08230, erm:EYR00_14340, capr:EQM14_03855, lamy:B1745_06295, gjf:M493_18070, erb:A4V01_18600, cgo:Corgl_0941, efc:EFAU004_00325, caer:CSV91_06455, sof:NCTC11214_02786, rgn:RGna_14475, cgo:Corgl_1442, pcat:Pcatena_01200, pcat:Pcatena_02000, eav:EH197_06550, myl:C3E77_01360, rdp:RD2015_3675, hht:F506_07180, pfib:PI93_022365, mtim:DIR46_18455, upv:EJN92_03410, aon:DEH84_11885, pcat:Pcatena_02390, synp:Syn7502_02178, caer:CSV91_04305, pcat:Pcatena_04070, sll:SLITO_v1c08020, shi:Shel_23220, glo:Glov_1605, caer:CSV91_07455, ecas:ECBG_02086, erl:AOC36_04225, caer:CSV91_09025, pcat:Pcatena_04090, pcat:Pcatena_02020, fpla:A4U99_01140, caer:CSV91_02580, caer:CSV91_02575, cct:CC1_13210, caer:CSV91_05915, caer:CSV91_01260, cgo:Corgl_1508, caer:CSV91_08855, afw:Anae109_1998, pyr:P186_1854, caer:CSV91_08645

Subsystem: Glycolysis / Gluconeogenesis